One subsystem of EMBL GEMs Oceanococcus atlanticus 22II S10r2, a genome-scale metabolic model of Oceanococcus atlanticus 22II S10r2: 6 reactions and 7 genes.
The model file names no subsystems; reactions are grouped by the subsystem or pathway that their identifiers have in BiGG, VMH, KEGG or MetaCyc, so a group may be only a fragment of its pathway.

reaction | equation | compartment | EC | gene rule | PMID
2 Methylprop 2 enoyl CoA  2 Methylbut 2 enoyl CoA | H2O + Trans-2-Methylbut-2-enoyl-CoA <-> (S)-3-Hydroxy-2-methylbutyryl-CoA | cytosol | 4.2.1.17 | WP_083559095.1 or WP_083559191.1 | -
3 hydroxyacyl CoA dehydrogenase  2 Methylacetoacetyl CoA | NAD+ + (S)-3-Hydroxy-2-methylbutyryl-CoA <-> H+ + NADH + 2-Methyl-3-acetoacetyl-CoA | cytosol | 1.1.1.35 | - | -
2-Methylacetyl-CoA thiolase | CoA + 2-Methyl-3-acetoacetyl-CoA -> Acetyl-CoA + Propanoyl-CoA | cytosol | 2.3.1.9 | WP_083562001.1 | -
2-oxoisovalerate dehydrogenase (acylating; 4-methyl-2-oxopentaoate) | 4-Methyl-2-oxopentanoate + CoA + NAD+ -> CO2 + NADH + Isovaleryl-CoA | cytosol | 1.2.1.25 | WP_083560331.1 and WP_083560333.1 and WP_083560335.1 and WP_083561019.1 | -
2-oxoisovalerate dehydrogenase (acylating; 3-methyl-2-oxobutanoate) | 3-Methyl-2-oxobutanoate + CoA + NAD+ -> CO2 + NADH + Isobutyryl-CoA | cytosol | 1.2.1.25 | WP_083560331.1 and WP_083560333.1 and WP_083560335.1 and WP_083561019.1 | -
2-oxoisovalerate dehydrogenase (acylating; 3-methyl-2-oxopentanoate) | (S)-3-Methyl-2-oxopentanoate + CoA + NAD+ -> CO2 + NADH + 2-Methylbutanoyl-CoA | cytosol | 1.2.1.25 | WP_083560331.1 and WP_083560333.1 and WP_083560335.1 and WP_083561019.1 | -

Genes: WP_083559095.1, WP_083559191.1, WP_083562001.1, WP_083560331.1, WP_083560333.1, WP_083560335.1, WP_083561019.1

Subsystem: Valine, leucine and isoleucine degradation